# Regulation of actin cytoskeleton - Buceros rhinoceros silvestris (rhinoceros hornbill)
KEGG pathway brhi04810
Organism: Buceros rhinoceros silvestris (rhinoceros hornbill) (Eukaryotes > Animals > Birds > other Telluraves)
The steps and any description are KEGG's general ones. This genome's genes are matched to them by orthology.
Class: Cellular Processes > Cell motility

[Interactions and regulation (reference wiring, genes placed by orthology)]
  Key: -> activation, -| inhibition, => induced expression, =| repressed expression, --- binding, -+- dissociation, ..> indirect effect, -/- lost interaction, ... state change.
  1-Acyl-sn-glycerol 3-phosphate -> LPAR1 group (LPAR1, LPAR2, LPAR4, LPAR5)
  LPAR1 group -> GNA12/GNA13
  GNA12/GNA13 -> ARHGEF12
  ARHGEF12 -> RHOA
  RHOA -> ROCK2; DIAPH2
  RHOA -| RAC2 group (RAC2, RAC3, 104491910 [RAC1], 104494408 [RAC1])
  RAC2 group -> IQGAP1/IQGAP2/104494831 [IQGAP2_3]; BAIAP2; PAK1 group (PAK1, PAK2, PAK3, PAK5, 104490083 [PAK6])
  RAC2 group -| the complex of ABI2 + NCKAP1 + 104490902 [CYFIP]/104498962 [CYFIP]
  PAK1 group phosphorylates ARHGEF6 and LIMK2
  PAK1 group -| MYLK3 group (MYLK3, MYLK4, 104496687 [MYLK], 104497888 [MYLK]) (phosphorylation)
  ARHGEF6 -| ARHGEF12
  ARHGEF6 -> RAC2 group
  MYLK3 group phosphorylates 104494937 [MYL2] group (104494937 [MYL2], 104489945 [MYL9], 104494632 [MYL10], 104498175 [MYL12], 104501988 [MYL12])
  LIMK2 -| CFL2 (phosphorylation)
  the complex of ABI2 + NCKAP1 + 104490902 [CYFIP]/104498962 [CYFIP] -| WASF1
  WASF1 -> ACTR2 group (ACTR2, ACTR3, ACTR3B, ARPC2, ARPC3, ARPC4, ARPC5, 104500957 [ARPC1A_B])
  BAIAP2 -> WASF2
  WASF2 -> ACTR2 group
  ROCK2 -> 104494937 [MYL2] group
  ROCK2 phosphorylates SLC9A1, PIP5K1C group (PIP5K1C, PIP4K2A, PIP4K2B, PIKFYVE, 104487894 [PIP5K]) and LIMK2
  ROCK2 -| PPP1CB group (PPP1CB, PPP1CC, PPP1R12A, 104488875 [PPP1R12B]) (phosphorylation)
  PIP5K1C group is linked to VCL and 104489327 [ACTN1_4] via 1-Phosphatidyl-D-myo-inositol 4,5-bisphosphate/1-Phosphatidyl-1D-myo-inositol 3,4-bisphosphate
  SLC9A1 -> EZR/RDX/MSN
  PPP1CB group -| 104494937 [MYL2] group (dephosphorylation)
  DIAPH2 -> PFN4/PFN2/104491486 [PFN]
  CXCL12 -> CXCR4
  CXCR4 -> GNA12/GNA13
  F2 -> F2R
  F2R -> GNA12/GNA13
  INS -> EGFR group (EGFR, FGFR2, FGFR3, FGFR4, PDGFRA, PDGFRB)
  EGFR group -> SOS2/SOS1
  SOS2/SOS1 -> HRAS group (HRAS, KRAS, RRAS2, MRAS, 104499025 [NRAS])
  HRAS group -> BRAF/RAF1/MOS; PIK3CA group (PIK3CA, PIK3CB, PIK3CD, PIK3R1, PIK3R3, 104499813 [PIK3R1_2_3]); ARHGEF6
  BRAF/RAF1/MOS phosphorylates MAP2K1/MAP2K2
  MAP2K1/MAP2K2 phosphorylates MAPK1
  MAPK1 -| ROCK2 (phosphorylation)
  EGF group (EGF, FGF6, FGF3, FGF8, FGF7, FGF18, FGF17, FGF19, FGF23, PDGFB, PDGFD, PDGFC, 104492219 [FGF1], 104502307 [FGF1], 104488546 [FGF], 104492463 [FGF], 104501008 [FGF], 104499817 [PDGFA]) -> EGFR group
  FN1 -> ITGA1 group (ITGA1, ITGA2, ITGA6, ITGA8, ITGA11, ITGAV, ITGB1, ITGB2, ITGB3, ITGB4, ITGB5, ITGB6, ITGB8, 104490539 [ITGA9], 104495669 [ITGAE])
  ITGA1 group -> SRC; the complex of CRKL/CRK + BCAR1
  Acetylcholine -> BDKRB1 group (BDKRB1, BDKRB2, CHRM2, CHRM3, CHRM4, CHRM5)
  BDKRB1 group -> GNG12
  GNG12 -> FGD3; PAK1 group
  FGD3 -> CDC42
  CDC42 -> PAK1 group; IQGAP1/IQGAP2/104494831 [IQGAP2_3]; DIAPH3; WASL
  DIAPH3 -> BAIAP2
  BAIAP2 -> ENAH
  WASL -> ACTR2 group
  KNG1 -> BDKRB1 group
  C5 group (C5, C6, C7, C8A, C9, 104492752 [C8B]) -> AKT1/104495793 [AKT]
  AKT1/104495793 [AKT] -> 104489527 [RGCC] (phosphorylation)
  104489527 [RGCC] -> RHOA
  VAV2/TIAM1/104494309 [VAV] is linked to PIK3CA group via Phosphatidylinositol-3,4,5-trisphosphate
  VAV2/TIAM1/104494309 [VAV] -> RAC2 group
  APC -> ARHGEF4/104492962 [ARHGEF4_29]
  ARHGEF4/104492962 [ARHGEF4_29] -> RAC2 group
  104487925 [ACTB_G1]/104489878 [ACTB_G1]/104491435 [ACTB_G1] --- ACTR2 group
  CYRIB/CYRIA -| RAC2 group
  104487925 [ACTB_G1]/104489878 [ACTB_G1]/104491435 [ACTB_G1] --- CFL2; PFN4/PFN2/104491486 [PFN]; TMSB4X
  SSH2/SSH1 dephosphorylates CFL2
  MYH11/MYH10/104491658 [MYH9s] --- 104487925 [ACTB_G1]/104489878 [ACTB_G1]/104491435 [ACTB_G1]; 104494937 [MYL2] group
  VCL is linked to PIP5K1C group via 1-Phosphatidyl-D-myo-inositol 4,5-bisphosphate/1-Phosphatidyl-1D-myo-inositol 3,4-bisphosphate
  PIP5K1C group -| SCIN/GSN

[Genes]
  LPAR1 (104496397): lysophosphatidic acid receptor 1 [K04289]
  LPAR2 (104494473): lysophosphatidic acid receptor 2 [K04291]
  LPAR4 (104492115): lysophosphatidic acid receptor 4 [K04275]
  LPAR5 (104491490): lysophosphatidic acid receptor 5 [K08390]
  CXCL12 (104491285): stromal cell-derived factor 1 [K10031]
  CXCR4 (104490883): C-X-C chemokine receptor type 4 [K04189]
  F2 (104501080): prothrombin [K01313; EC 3.4.21.5]
  F2R (104490498): proteinase-activated receptor 1 [K03914]
  GNA12 (104491840): LOW QUALITY PROTEIN: guanine nucleotide-binding protein subunit alpha-12 [K04346]
  GNA13 (104502367): guanine nucleotide-binding protein subunit alpha-13 [K04639]
  ARHGEF12 (104501269): rho guanine nucleotide exchange factor 12 [K07532]
  RHOA (104494849): transforming protein RhoA [K04513]
  C5 (104489877): complement C5 [K03994]
  C6 (104493245): complement component C6 [K03995]
  C7 (104495119): complement component C7 [K03996]
  C8A (104492751): complement component C8 alpha chain isoform X1 [K03997]
  104492752: complement component C8 beta chain-like [K03998]
  C9 (104490955): complement component C9 [K04000]
  104495793: RAC-gamma serine/threonine-protein kinase [K04456; EC 2.7.11.1]
  AKT1 (104495857): RAC-alpha serine/threonine-protein kinase isoform X1 [K04456; EC 2.7.11.1]
  104489527: regulator of cell cycle RGCC-like [K26108]
  INS (104488944): insulin [K04526]
  EGF (104499298): pro-epidermal growth factor [K04357]
  104492219: LOW QUALITY PROTEIN: fibroblast growth factor 1-like [K18496]
  104502307: fibroblast growth factor 1 [K18496]
  104488546: fibroblast growth factor 20 [K04358]
  FGF6 (104489306): fibroblast growth factor 6 [K04358]
  FGF3 (104489390): fibroblast growth factor 3 [K04358]
  FGF8 (104492137): fibroblast growth factor 8 [K04358]
  104492463: fibroblast growth factor 16-like [K04358]
  FGF7 (104495035): fibroblast growth factor 7 [K04358]
  FGF18 (104498025): fibroblast growth factor 18 [K04358]
  104501008: fibroblast growth factor 5-like [K04358]
  FGF17 (104501711): fibroblast growth factor 17 [K04358]
  FGF19 (104493096): fibroblast growth factor 19 [K22603]
  FGF23 (104489305): fibroblast growth factor 23 [K22428]
  104499817: platelet-derived growth factor subunit A-like [K04359]
  PDGFB (104488598): LOW QUALITY PROTEIN: platelet-derived growth factor subunit B [K17386]
  PDGFD (104496878): platelet-derived growth factor D [K05450]
  PDGFC (104500423): platelet-derived growth factor C [K05450]
  EGFR (104489782): epidermal growth factor receptor [K04361; EC 2.7.10.1]
  FGFR2 (104501288): LOW QUALITY PROTEIN: fibroblast growth factor receptor 2 [K05093; EC 2.7.10.1]
  FGFR3 (104500002): fibroblast growth factor receptor 3 [K05094; EC 2.7.10.1]
  FGFR4 (104495942): fibroblast growth factor receptor 4 [K05095; EC 2.7.10.1]
  PDGFRA (104498042): platelet-derived growth factor receptor alpha [K04363; EC 2.7.10.1]
  PDGFRB (104490081): platelet-derived growth factor receptor beta [K05089; EC 2.7.10.1]
  SOS2 (104498255): son of sevenless homolog 2 [K03099]
  SOS1 (104501934): son of sevenless homolog 1 [K03099]
  HRAS (104494437): GTPase HRas [K02833]
  KRAS (104497670): GTPase KRas isoform X1 [K07827]
  104499025: GTPase NRas [K07828]
  RRAS2 (104497774): ras-related protein R-Ras2 [K07830]
  MRAS (104498428): ras-related protein M-Ras [K07831]
  ARHGEF6 (104492554): rho guanine nucleotide exchange factor 6 [K05729]
  PIK3CA (104493463): phosphatidylinositol 4,5-bisphosphate 3-kinase catalytic subunit alpha isoform [K00922; EC 2.7.1.153]
  PIK3CB (104495091): phosphatidylinositol 4,5-bisphosphate 3-kinase catalytic subunit beta isoform [K00922; EC 2.7.1.153]
  PIK3CD (104495564): phosphatidylinositol 4,5-bisphosphate 3-kinase catalytic subunit delta isoform [K00922; EC 2.7.1.153]
  PIK3R1 (104495015): phosphatidylinositol 3-kinase regulatory subunit alpha isoform X1 [K02649]
  104499813: LOW QUALITY PROTEIN: phosphatidylinositol 3-kinase regulatory subunit beta-like [K02649]
  PIK3R3 (104502170): phosphatidylinositol 3-kinase regulatory subunit gamma [K02649]
  VAV2 (104492415): guanine nucleotide exchange factor VAV2 [K05730]
  104494309: guanine nucleotide exchange factor VAV3-like [K05730]
  TIAM1 (104489230): T-lymphoma invasion and metastasis-inducing protein 1 [K05731]
  BRAF (104500203): serine/threonine-protein kinase B-raf isoform X1 [K04365; EC 2.7.11.1]
  RAF1 (104494904): RAF proto-oncogene serine/threonine-protein kinase [K04366; EC 2.7.11.1]
  MOS (104487828): proto-oncogene serine/threonine-protein kinase mos [K04367; EC 2.7.11.1]
  MAP2K1 (104490724): dual specificity mitogen-activated protein kinase kinase 1 [K04368; EC 2.7.12.2]
  MAP2K2 (104494663): LOW QUALITY PROTEIN: dual specificity mitogen-activated protein kinase kinase 2 [K04369; EC 2.7.12.2]
  MAPK1 (104490261): mitogen-activated protein kinase 1 [K04371; EC 2.7.11.24]
  FN1 (104490692): fibronectin [K05717]
  ITGA1 (104497735): integrin alpha-1 [K06480]
  ITGA2 (104491990): integrin alpha-2 [K06481]
  ITGA6 (104500069): integrin alpha-6 [K06485]
  ITGA8 (104494319): integrin alpha-8 [K06584]
  104490539: integrin alpha-9-like [K06585]
  ITGA11 (104497088): integrin alpha-11 [K06587]
  ITGAV (104499253): integrin alpha-V [K06487]
  104495669: integrin alpha-E-like [K06524]
  ITGB1 (104493445): integrin beta-1 [K05719]
  ITGB2 (104496136): integrin beta-2 [K06464]
  ITGB3 (104490201): integrin beta-3 [K06493]
  ITGB4 (104499034): integrin beta-4 [K06525]
  ITGB5 (104489919): integrin beta-5 [K06588]
  ITGB6 (104498949): integrin beta-6 [K06589]
  ITGB8 (104490641): integrin beta-8 [K06591]
  SRC (104497474): proto-oncogene tyrosine-protein kinase Src [K05704; EC 2.7.10.2]
  BCAR1 (104498303): breast cancer anti-estrogen resistance protein 1 [K05726]
  CRKL (104494637): crk-like protein [K04438]
  CRK (104502242): adapter molecule crk [K04438]
  104491910: rho-related GTP-binding protein RhoG-like [K04392]
  104494408: ras-related C3 botulinum toxin substrate 1-like [K04392]
  RAC2 (104490600): ras-related C3 botulinum toxin substrate 2 [K07860]
  RAC3 (104493342): ras-related C3 botulinum toxin substrate 3 [K07861]
  KNG1 (104491278): LOW QUALITY PROTEIN: kininogen-1 [K03898]
  BDKRB1 (104492661): B1 bradykinin receptor [K03915]
  BDKRB2 (104501883): B2 bradykinin receptor [K03916]
  CHRM2 (104490548): muscarinic acetylcholine receptor M2 [K04130]
  CHRM3 (104493566): muscarinic acetylcholine receptor M3 [K04131]
  CHRM4 (104499380): muscarinic acetylcholine receptor M4 [K04132]
  CHRM5 (104497246): muscarinic acetylcholine receptor M5 [K04133]
  GNG12 (104497544): guanine nucleotide-binding protein G(I)/G(S)/G(O) subunit gamma-12 [K04347]
  FGD3 (104496230): FYVE, RhoGEF and PH domain-containing protein 3 [K05722]
  CDC42 (104502304): cell division control protein 42 homolog isoform X1 [K04393]
  PAK1 (104491305): serine/threonine-protein kinase PAK 1 [K04409; EC 2.7.11.1]
  PAK2 (104498406): serine/threonine-protein kinase PAK 2 isoform X1 [K04410; EC 2.7.11.1]
  PAK3 (104491330): serine/threonine-protein kinase PAK 3 isoform X1 [K05733; EC 2.7.11.1]
  PAK5 (104489881): serine/threonine-protein kinase PAK 7 [K05736; EC 2.7.11.1]
  104490083: serine/threonine-protein kinase PAK 6-like [K05735; EC 2.7.11.1]
  LIMK2 (104497039): LIM domain kinase 2 [K05744; EC 2.7.11.1]
  CFL2 (104494439): cofilin-2 [K05765]
  SSH2 (104494823): protein phosphatase Slingshot homolog 2 [K05766; EC 3.1.3.16, 3.1.3.48]
  SSH1 (104499036): protein phosphatase Slingshot homolog 1 [K05766; EC 3.1.3.16, 3.1.3.48]
  104487894: phosphatidylinositol 4-phosphate 5-kinase type-1 beta [K00889; EC 2.7.1.68]
  PIP5K1C (104491790): phosphatidylinositol 4-phosphate 5-kinase type-1 gamma [K00889; EC 2.7.1.68]
  PIP4K2A (104496884): phosphatidylinositol 5-phosphate 4-kinase type-2 alpha [K00920; EC 2.7.1.149]
  PIP4K2B (104499466): phosphatidylinositol 5-phosphate 4-kinase type-2 beta [K00920; EC 2.7.1.149]
  PIKFYVE (104500034): 1-phosphatidylinositol 3-phosphate 5-kinase [K00921; EC 2.7.1.150]
  VCL (104491720): vinculin [K05700]
  SCIN (104491256): adseverin [K05768]
  GSN (104493669): gelsolin [K05768]
  104490902: cytoplasmic FMR1-interacting protein 2 isoform X1 [K05749]
  104498962: LOW QUALITY PROTEIN: cytoplasmic FMR1-interacting protein 1-like [K05749]
  NCKAP1 (104495191): nck-associated protein 1 [K05750]
  ABI2 (104498432): abl interactor 2 isoform X1 [K05751]
  WASF1 (104501741): wiskott-Aldrich syndrome protein family member 1 [K05753]
  CYRIB (104496988): protein FAM49B [K27976]
  CYRIA (104502077): protein FAM49A isoform X1 [K27976]
  BAIAP2 (104502410): brain-specific angiogenesis inhibitor 1-associated protein 2 [K05627]
  WASF2 (104501271): wiskott-Aldrich syndrome protein family member 2 [K05748]
  ACTR2 (104498020): actin-related protein 2 [K17260]
  ACTR3 (104488399): actin-related protein 3 [K18584]
  ACTR3B (104501459): actin-related protein 3B [K18584]
  104500957: actin-related protein 2/3 complex subunit 1A [K05757]
  ARPC2 (104490737): actin-related protein 2/3 complex subunit 2 [K05758]
  ARPC3 (104488427): actin-related protein 2/3 complex subunit 3 [K05756]
  ARPC4 (104494547): actin-related protein 2/3 complex subunit 4 [K05755]
  ARPC5 (104493484): actin-related protein 2/3 complex subunit 5 [K05754]
  104487925: actin, cytoplasmic 2 [K05692]
  104489878: actin, cytoplasmic type 5 isoform X1 [K05692]
  104491435: actin, cytoplasmic 2-like [K05692]
  PFN4 (104489898): profilin-4 [K05759]
  PFN2 (104490623): profilin-2 [K05759]
  104491486: LOW QUALITY PROTEIN: profilin-3-like [K05759]
  TMSB4X (104490320): thymosin beta-4 [K05764]
  DIAPH3 (104501131): protein diaphanous homolog 3 [K05745]
  ENAH (104493529): protein enabled homolog isoform X1 [K05746]
  WASL (104497663): neural Wiskott-Aldrich syndrome protein isoform X1 [K23612]
  IQGAP1 (104495335): ras GTPase-activating-like protein IQGAP1 [K16848]
  IQGAP2 (104490866): ras GTPase-activating-like protein IQGAP2 [K05767]
  104494831: LOW QUALITY PROTEIN: ras GTPase-activating-like protein IQGAP3 [K05767]
  APC (104499562): adenomatous polyposis coli protein [K02085]
  104492962: uncharacterized protein LOC104492962 [K05769]
  ARHGEF4 (104501821): rho guanine nucleotide exchange factor 4 [K05769]
  ROCK2 (104496671): rho-associated protein kinase 2 [K17388; EC 2.7.11.39]
  MYLK3 (104493704): myosin light chain kinase 3 [K00907; EC 2.7.11.18]
  104496687: myosin light chain kinase, smooth muscle-like [K00907; EC 2.7.11.18]
  104497888: myosin light chain kinase 2, skeletal/cardiac muscle-like [K00907; EC 2.7.11.18]
  MYLK4 (104498634): myosin light chain kinase family member 4 [K00907; EC 2.7.11.18]
  PPP1CB (104497773): serine/threonine-protein phosphatase PP1-beta catalytic subunit [K06269; EC 3.1.3.16]
  PPP1CC (104500352): serine/threonine-protein phosphatase PP1-gamma catalytic subunit [K06269; EC 3.1.3.16]
  PPP1R12A (104501752): protein phosphatase 1 regulatory subunit 12A [K06270]
  104488875: protein phosphatase 1 regulatory subunit 12B-like [K12329]
  104494937: myosin regulatory light chain 2A, cardiac muscle isoform [K10351]
  104489945: myosin regulatory light polypeptide 9-like [K12755]
  104494632: myosin regulatory light chain 2B, cardiac muscle isoform [K12756]
  104498175: myosin regulatory light chain 2, smooth muscle minor isoform-like [K12757]
  104501988: myosin regulatory light chain 2, smooth muscle minor isoform isoform X1 [K12757]
  104491658: LOW QUALITY PROTEIN: myosin-9-like [K10352]
  MYH11 (104498071): myosin-11 isoform X1 [K10352]
  MYH10 (104500038): myosin-10 [K10352]
  DIAPH2 (104498125): protein diaphanous homolog 2 [K05741]
  SLC9A1 (104501950): sodium/hydrogen exchanger 1 [K05742]
  EZR (104500607): ezrin isoform X1 [K08007]
  RDX (104492355): radixin isoform X1 [K05762]
  MSN (104495888): moesin [K05763]
  104489327: alpha-actinin-1 isoform X1 [K05699]
  PXN (104499902): paxillin [K05760]
